Organism: Micrococcus endophyticus. Proteins placed by automatic annotation (unreviewed entries).

Sub-pathway: UMP from uracil
Step 1 of 1: uracil phosphoribosyltransferase (EC 2.4.2.9). Genes: upp (HDA33_001601, A0A4Y8ZK64)
  UMP + diphosphate = 5-phospho-alpha-D-ribose 1-diphosphate + uracil [RHEA:13017]

Pathway: UMP biosynthesis via salvage pathway (pyrimidine metabolism) in Micrococcus endophyticus.
